A KEGG organism pathway
Organism: Staphylococcus nepalensis (Prokaryotes > Bacteria > Bacilli > Staphylococcus)
Genes are placed on KEGG's reference pathway by orthology. The organism may not use every step.

## Reactions
  beta-Alanine <=> 3-Oxopropanoate. beta-Alanine + 2-Oxoglutarate <=> 3-Oxopropanoate + L-Glutamate (R00908, EC 2.6.1.19). Catalysed by 4-aminobutyrate aminotransferase: BJD96_02170; 4-aminobutyrate aminotransferase / (S)-3-amino-2-methylpropionate transaminase / 5-aminovalerate transaminase: BJD96_01370.
  3-Aminopropanal => beta-Alanine. 3-Aminopropanal + NAD+ + H2O <=> beta-Alanine + NADH + H+ (R00904, EC 1.2.1.3). Catalysed by aldehyde dehydrogenase (NAD+): BJD96_00475, BJD96_04190, BJD96_07405, BJD96_13970.
  4-Aminobutyraldehyde => 4-Aminobutanoate. 4-Aminobutyraldehyde + NAD+ + H2O <=> 4-Aminobutanoate + NADH + H+ (R02549, EC 1.2.1.3). Catalysed by aldehyde dehydrogenase (NAD+): BJD96_00475, BJD96_04190, BJD96_07405, BJD96_13970.

Name of this pathway: beta-Alanine metabolism - Staphylococcus nepalensis
KEGG pathway snl00410
Class: Metabolism > Metabolism of other amino acids
